Transport, Inner Membrane in Borrelia mayonii MN14 1420
Subsystem of EMBL GEMs Borrelia mayonii MN14 1420, a genome-scale metabolic model of Borrelia mayonii MN14 1420. It holds 66 reactions and 10 genes.
The model file names no subsystems; reactions are grouped by the subsystem or pathway that their identifiers have in BiGG, VMH, KEGG or MetaCyc, so a group may be only a fragment of its pathway.

- 1,2-Diacyl-sn-glycerol (didodecanoyl, n-C12:0) [periplasm] → 1,2-Diacyl-sn-glycerol (didodecanoyl, n-C12:0) [cytosol]. 1,2 diacylglycerol transport via flipping (periplasm to cytoplasm, n-C12:0), no gene assigned.
- 1,2-Diacyl-sn-glycerol (ditetradecanoyl, n-C14:0) [periplasm] → 1,2-Diacyl-sn-glycerol (ditetradecanoyl, n-C14:0) [cytosol]. 1,2 diacylglycerol transport via flipping (periplasm to cytoplasm, n-C14:0), no gene assigned.
- 1,2-Diacyl-sn-glycerol (dihexadecanoyl, n-C16:0) [periplasm] → 1,2-Diacyl-sn-glycerol (dihexadecanoyl, n-C16:0) [cytosol]. 1,2 diacylglycerol transport via flipping (periplasm to cytoplasm, n-C16:0), no gene assigned.
- 1,2-Diacyl-sn-glycerol (dioctadecanoyl, n-C18:0) [periplasm] → 1,2-Diacyl-sn-glycerol (dioctadecanoyl, n-C18:0) [cytosol]. 1,2 diacylglycerol transport via flipping (periplasm to cytoplasm, n-C18:0), no gene assigned.
- 1,2-Diacyl-sn-glycerol (dioctadec-11-enoyl, n-C18:1) [periplasm] → 1,2-Diacyl-sn-glycerol (dioctadec-11-enoyl, n-C18:1) [cytosol]. 1,2 diacylglycerol transport via flipping (periplasm to cytoplasm, n-C18:1), no gene assigned.
- 2-Acyl-sn-glycero-3-phosphoethanolamine (n-C12:0) [periplasm] → 2-Acyl-sn-glycero-3-phosphoethanolamine (n-C12:0) [cytosol]. 2-Acyl-sn-glycero-3-phosphoethanolamine (n-C12:0) transporter via facilitated diffusion (periplasm), no gene assigned.
- 2-Acyl-sn-glycero-3-phosphoethanolamine (n-C14:0) [periplasm] → 2-Acyl-sn-glycero-3-phosphoethanolamine (n-C14:0) [cytosol]. 2-Acyl-sn-glycero-3-phosphoethanolamine (n-C14:0) transporter via facilitated diffusion (periplasm), no gene assigned.
- 2-Acyl-sn-glycero-3-phosphoethanolamine (n-C16:0) [periplasm] → 2-Acyl-sn-glycero-3-phosphoethanolamine (n-C16:0) [cytosol]. 2-Acyl-sn-glycero-3-phosphoethanolamine (n-C16:0) transporter via facilitated diffusion (periplasm), no gene assigned.
- 2-Acyl-sn-glycero-3-phosphoethanolamine (n-C18:0) [periplasm] → 2-Acyl-sn-glycero-3-phosphoethanolamine (n-C18:0) [cytosol]. 2-Acyl-sn-glycero-3-phosphoethanolamine (n-C18:0) transporter via facilitated diffusion (periplasm), no gene assigned.
- 2-Acyl-sn-glycero-3-phosphoethanolamine (n-C18:1) [periplasm] → 2-Acyl-sn-glycero-3-phosphoethanolamine (n-C18:1) [cytosol]. 2-Acyl-sn-glycero-3-phosphoethanolamine (n-C18:1) transporter via facilitated diffusion (periplasm), no gene assigned.
- 2-Acyl-sn-glycero-3-phosphoglycerol (n-C12:0) [periplasm] → 2-Acyl-sn-glycero-3-phosphoglycerol (n-C12:0) [cytosol]. 2-Acyl-sn-glycero-3-phosphoglycerol (n-C12:0) transporter via facilitated diffusion (periplasm), no gene assigned.
- 2-Acyl-sn-glycero-3-phosphoglycerol (n-C14:0) [periplasm] → 2-Acyl-sn-glycero-3-phosphoglycerol (n-C14:0) [cytosol]. 2-Acyl-sn-glycero-3-phosphoglycerol (n-C14:0) transporter via facilitated diffusion (periplasm), no gene assigned.
- 2-Acyl-sn-glycero-3-phosphoglycerol (n-C14:1) [periplasm] → 2-Acyl-sn-glycero-3-phosphoglycerol (n-C14:1) [cytosol]. 2-Acyl-sn-glycero-3-phosphoglycerol (n-C14:1) transporter via facilitated diffusion (periplasm), no gene assigned.
- 2-Acyl-sn-glycero-3-phosphoglycerol (n-C16:0) [periplasm] → 2-Acyl-sn-glycero-3-phosphoglycerol (n-C16:0) [cytosol]. 2-Acyl-sn-glycero-3-phosphoglycerol (n-C16:0) transporter via facilitated diffusion (periplasm), no gene assigned.
- 2-Acyl-sn-glycero-3-phosphoglycerol (n-C16:1) [periplasm] → 2-Acyl-sn-glycero-3-phosphoglycerol (n-C16:1) [cytosol]. 2-Acyl-sn-glycero-3-phosphoglycerol (n-C16:1) transporter via facilitated diffusion (periplasm), no gene assigned.
- 2-Acyl-sn-glycero-3-phosphoglycerol (n-C18:0) [periplasm] → 2-Acyl-sn-glycero-3-phosphoglycerol (n-C18:0) [cytosol]. 2-Acyl-sn-glycero-3-phosphoglycerol (n-C18:0) transporter via facilitated diffusion (periplasm), no gene assigned.
- 2-Acyl-sn-glycero-3-phosphoglycerol (n-C18:1) [periplasm] → 2-Acyl-sn-glycero-3-phosphoglycerol (n-C18:1) [cytosol]. 2-Acyl-sn-glycero-3-phosphoglycerol (n-C18:1) transporter via facilitated diffusion (periplasm), no gene assigned.
- H+ [periplasm] + 3-Oxoadipate [periplasm] ⇌ H+ [cytosol] + 3-Oxoadipate [cytosol]. 3OXOADPt LPAREN pp RPAREN, no gene assigned.
- H+ [periplasm] + 4-Hydroxy-L-threonine [periplasm] ⇌ 4-Hydroxy-L-threonine [cytosol] + H+ [cytosol]. 4-hydroxy-L-threonine transport, no gene assigned.
- Acetate [periplasm] + Sodium [periplasm] ⇌ Acetate [cytosol] + Sodium [cytosol]. Na+/Acetate symport (periplasm), no gene assigned.
- Adenine [periplasm] + H+ [periplasm] ⇌ Adenine [cytosol] + H+ [cytosol]. Adenine transport via proton symport (reversible) (periplasm), encoded by WP_075552529.1.
- ATP [cytosol] + H2O [cytosol] + D-Alanyl-D-alanine [periplasm] → ADP [cytosol] + D-Alanyl-D-alanine [cytosol] + H+ [cytosol] + Phosphate [cytosol]. D-alanyl-D-alanine (DalaDala) transport via ABC system (periplasm), no gene assigned.
- Butyrate (n-C4:0) [periplasm] + H+ [periplasm] ⇌ Butyrate (n-C4:0) [cytosol] + H+ [cytosol]. Butyrate transport via proton symport, reversible (periplasm), no gene assigned.
- Phosphoenolpyruvate [cytosol] + N,N'-diacetylchitobiose [periplasm] → Diacetylchitobiose-6-phosphate [cytosol] + Pyruvate [cytosol]. Chitobiose transport via PEP:Pyr PTS (periplasm), encoded by WP_075552221.1.
- H+ [periplasm] + Pyruvate [periplasm] ⇌ H+ [cytosol] + Pyruvate [cytosol]. Pyruvate reversible transport via proton symport (periplasm), no gene assigned.
- CO2 [periplasm] ⇌ CO2 [cytosol]. CO2 transporter via diffusion (periplasm), spontaneous (no gene).
- ATP [cytosol] + H2O [cytosol] + Chromate [periplasm] → ADP [cytosol] + H+ [cytosol] + Phosphate [cytosol] + Chromate [cytosol]. Chromate transport via ABC system (periplasm), no gene assigned.
- Ethanol [periplasm] ⇌ Ethanol [cytosol]. Ethanol reversible transport via diffusion (periplasm), spontaneous (no gene).
- ATP [cytosol] + CoA [cytosol] + H+ [periplasm] + 3-Methylbutanoic acid [periplasm] → AMP [cytosol] + H+ [cytosol] + Diphosphate [cytosol] + Isovaleryl-CoA [cytosol]. Fatty-acid--CoA ligase (isovalerate transport via vectoral Co-A coupling), no gene assigned.
- GTP [cytosol] + H2O [cytosol] + Fe2+ [periplasm] → Fe2+ [cytosol] + GDP [cytosol] + H+ [cytosol] + Phosphate [cytosol]. Iron (II) transport via ABC system (GTP) (periplasm), encoded by WP_075551944.1.
- GTP [cytosol] + H2O [cytosol] + Fe3+ [periplasm] → Fe3+ [cytosol] + GDP [cytosol] + H+ [cytosol] + Phosphate [cytosol]. Iron (III) transport via ABC system (GTP) (periplasm), encoded by WP_075551944.1.
- Phosphoenolpyruvate [cytosol] + D-Glucose [periplasm] → D-Glucose 6-phosphate [cytosol] + Pyruvate [cytosol]. D-glucose transport via PEP:Pyr PTS (periplasm), encoded by WP_002557145.1 and WP_075552222.1.
- D-Glucuronate [periplasm] + H+ [periplasm] ⇌ D-Glucuronate [cytosol] + H+ [cytosol]. D-glucuronate transport via proton symport, reversible (periplasm), no gene assigned.
- Glycerol [cytosol] ⇌ Glycerol [periplasm]. Glycerol transport via channel (periplasm), spontaneous (no gene).
- H2O [periplasm] ⇌ H2O [cytosol]. H2O transport via diffusion (periplasm), spontaneous (no gene).
- H2 [periplasm] ⇌ H2 [cytosol]. Hydrogen transport diffusion (periplasm), spontaneous (no gene).
- Hypoxanthine [periplasm] ⇌ Hypoxanthine [cytosol]. Hypoxanthine transport (periplasm), no gene assigned.
- H+ [periplasm] + L-Isoleucine [periplasm] ⇌ H+ [cytosol] + L-Isoleucine [cytosol]. L-isoleucine reversible transport via proton symport (periplasm), no gene assigned.
- H+ [periplasm] + L-Lysine [periplasm] → H+ [cytosol] + L-Lysine [cytosol]. L-lysine transport in via proton symport (periplasm), no gene assigned.
- Methanol [periplasm] ⇌ Methanol [cytosol]. Methanol reversible transport via diffusion (periplasm), spontaneous (no gene).
- ATP [cytosol] + H2O [cytosol] + L-Methionine [periplasm] → ADP [cytosol] + H+ [cytosol] + L-Methionine [cytosol] + Phosphate [cytosol]. L-methionine transport via ABC system (periplasm), no gene assigned.
- Nickel [cytosol] + H+ [periplasm] + Potassium [periplasm] → H+ [cytosol] + Potassium [cytosol] + Nickel [periplasm]. Nickel transport out via antiport (periplasm), no gene assigned.
- H+ [periplasm] + Nitrate [periplasm] → H+ [cytosol] + Nitrate [cytosol]. Nitrate transport in via proton symport (periplasm), no gene assigned.
- Formate [cytosol] + Oxalate [periplasm] ⇌ Oxalate [cytosol] + Formate [periplasm]. Oxalate:Formate antiporter (periplasm), no gene assigned.
- ATP [cytosol] + H2O [cytosol] + 1,2-didodecanoyl-sn-glycerol 3-phosphate [cytosol] → ADP [cytosol] + H+ [cytosol] + Phosphate [cytosol] + 1,2-didodecanoyl-sn-glycerol 3-phosphate [periplasm]. Phosphatidate transport via ABC system (n-C12:0, periplasm), encoded by WP_075552511.1.
- ATP [cytosol] + H2O [cytosol] + 1,2-ditetradecanoyl-sn-glycerol 3-phosphate [cytosol] → ADP [cytosol] + H+ [cytosol] + Phosphate [cytosol] + 1,2-ditetradecanoyl-sn-glycerol 3-phosphate [periplasm]. Phosphatidate transport via ABC system (n-C14:0, periplasm), encoded by WP_075552511.1.
- ATP [cytosol] + H2O [cytosol] + 1,2-dihexadecanoyl-sn-glycerol 3-phosphate [cytosol] → ADP [cytosol] + H+ [cytosol] + Phosphate [cytosol] + 1,2-dihexadecanoyl-sn-glycerol 3-phosphate [periplasm]. Phosphatidate transport via ABC system (n-C16:0, periplasm), encoded by WP_075552511.1.
- ATP [cytosol] + H2O [cytosol] + 1,2-dioctadecanoyl-sn-glycerol 3-phosphate [cytosol] → ADP [cytosol] + H+ [cytosol] + Phosphate [cytosol] + 1,2-dioctadecanoyl-sn-glycerol 3-phosphate [periplasm]. Phosphatidate transport via ABC system (n-C18:0, periplasm), encoded by WP_075552511.1.
- ATP [cytosol] + H2O [cytosol] + 1,2-dioctadec-11-enoyl-sn-glycerol 3-phosphate [cytosol] → ADP [cytosol] + H+ [cytosol] + Phosphate [cytosol] + 1,2-dioctadec-11-enoyl-sn-glycerol 3-phosphate [periplasm]. Phosphatidate transport via ABC system (n-C18:1, periplasm), encoded by WP_075552511.1.
- ATP [cytosol] + H2O [cytosol] + Phosphatidylethanolamine (didodecanoyl, n-C12:0) [cytosol] → ADP [cytosol] + H+ [cytosol] + Phosphate [cytosol] + Phosphatidylethanolamine (didodecanoyl, n-C12:0) [periplasm]. Phosphatidylethanolamine transport via ABC system (n-C12:0, periplasm), encoded by WP_075552511.1.
- ATP [cytosol] + H2O [cytosol] + Phosphatidylethanolamine (ditetradecanoyl, n-C14:0) [cytosol] → ADP [cytosol] + H+ [cytosol] + Phosphate [cytosol] + Phosphatidylethanolamine (ditetradecanoyl, n-C14:0) [periplasm]. Phosphatidylethanolamine transport via ABC system (n-C14:0, periplasm), encoded by WP_075552511.1.
- ATP [cytosol] + H2O [cytosol] + Phosphatidylethanolamine (dihexadecanoyl, n-C16:0) [cytosol] → ADP [cytosol] + H+ [cytosol] + Phosphate [cytosol] + Phosphatidylethanolamine (dihexadecanoyl, n-C16:0) [periplasm]. Phosphatidylethanolamine transport via ABC system (n-C16:0, periplasm), encoded by WP_075552511.1.
- ATP [cytosol] + H2O [cytosol] + Phosphatidylethanolamine (dioctadecanoyl, n-C18:0) [cytosol] → ADP [cytosol] + H+ [cytosol] + Phosphate [cytosol] + Phosphatidylethanolamine (dioctadecanoyl, n-C18:0) [periplasm]. Phosphatidylethanolamine transport via ABC system (n-C18:0, periplasm), encoded by WP_075552511.1.
- ATP [cytosol] + H2O [cytosol] + Phosphatidylethanolamine (dioctadec-11-enoyl, n-C18:1) [cytosol] → ADP [cytosol] + H+ [cytosol] + Phosphate [cytosol] + Phosphatidylethanolamine (dioctadec-11-enoyl, n-C18:1) [periplasm]. Phosphatidylethanolamine transport via ABC system (n-C18:1, periplasm), encoded by WP_075552511.1.
- ATP [cytosol] + H2O [cytosol] + Phosphatidylglycerol (didodecanoyl, n-C12:0) [cytosol] → ADP [cytosol] + H+ [cytosol] + Phosphate [cytosol] + Phosphatidylglycerol (didodecanoyl, n-C12:0) [periplasm]. Phosphatidylglycerol transport via ABC system (n-C12:0, periplasm), encoded by WP_075552511.1.
- ATP [cytosol] + H2O [cytosol] + Phosphatidylglycerol (ditetradecanoyl, n-C14:0) [cytosol] → ADP [cytosol] + H+ [cytosol] + Phosphate [cytosol] + Phosphatidylglycerol (ditetradecanoyl, n-C14:0) [periplasm]. Phosphatidylglycerol transport via ABC system (n-C14:0, periplasm), encoded by WP_075552511.1.
- ATP [cytosol] + H2O [cytosol] + Phosphatidylglycerol (ditetradec-7-enoyl, n-C14:1) [cytosol] → ADP [cytosol] + H+ [cytosol] + Phosphate [cytosol] + Phosphatidylglycerol (ditetradec-7-enoyl, n-C14:1) [periplasm]. Phosphatidylglycerol transport via ABC system (n-C14:1, periplasm), encoded by WP_075552511.1.
- ATP [cytosol] + H2O [cytosol] + Phosphatidylglycerol (dihexadecanoyl, n-C16:0) [cytosol] → ADP [cytosol] + H+ [cytosol] + Phosphate [cytosol] + Phosphatidylglycerol (dihexadecanoyl, n-C16:0) [periplasm]. Phosphatidylglycerol transport via ABC system (n-C16:0, periplasm), encoded by WP_075552511.1.
- ATP [cytosol] + H2O [cytosol] + Phosphatidylglycerol (dihexadec-9-enoyl, n-C16:1) [cytosol] → ADP [cytosol] + H+ [cytosol] + Phosphate [cytosol] + Phosphatidylglycerol (dihexadec-9-enoyl, n-C16:1) [periplasm]. Phosphatidylglycerol transport via ABC system (n-C16:1, periplasm), encoded by WP_075552511.1.
- ATP [cytosol] + H2O [cytosol] + Phosphatidylglycerol (dioctadecanoyl, n-C18:0) [cytosol] → ADP [cytosol] + H+ [cytosol] + Phosphate [cytosol] + Phosphatidylglycerol (dioctadecanoyl, n-C18:0) [periplasm]. Phosphatidylglycerol transport via ABC system (n-C18:0, periplasm), encoded by WP_075552511.1.
- ATP [cytosol] + H2O [cytosol] + Phosphatidylglycerol (dioctadec-11-enoyl, n-C18:1) [cytosol] → ADP [cytosol] + H+ [cytosol] + Phosphate [cytosol] + Phosphatidylglycerol (dioctadec-11-enoyl, n-C18:1) [periplasm]. Phosphatidylglycerol transport via ABC system (n-C18:1, periplasm), encoded by WP_075552511.1.
- ATP [cytosol] + H2O [cytosol] + Protoheme [cytosol] → ADP [cytosol] + H+ [cytosol] + Phosphate [cytosol] + Protoheme [periplasm]. Protoheme transport via ABC system (periplasm) (EC 3.6.3.41), encoded by WP_075552307.1 and WP_075552308.1 and WP_075552446.1.
- Sodium [periplasm] + (R)-Pantothenate [periplasm] → Sodium [cytosol] + (R)-Pantothenate [cytosol]. Pantothenate sodium symporter (periplasm), encoded by WP_075552451.1.
- ATP [cytosol] + H2O [cytosol] + L-Prolinylglycine [periplasm] → ADP [cytosol] + H+ [cytosol] + Phosphate [cytosol] + L-Prolinylglycine [cytosol]. L-Prolinylglycine (Pro-Gly) transport via ABC system (periplasm), no gene assigned.
- H+ [periplasm] + Toluene [periplasm] → H+ [cytosol] + Toluene [cytosol]. Toluene transport in via proton symport, no gene assigned.
- H+ [periplasm] + L-Valine [periplasm] ⇌ H+ [cytosol] + L-Valine [cytosol]. L-valine reversible transport via proton symport (periplasm), no gene assigned.

Genes: WP_075552529.1, WP_075552221.1, WP_075551944.1, WP_002557145.1, WP_075552222.1, WP_075552511.1, WP_075552307.1, WP_075552308.1, WP_075552446.1, WP_075552451.1